A KEGG organism pathway
Organism: Pseudomonas trivialis (Prokaryotes > Bacteria > other Gammaproteobacteria > Pseudomonas)
Derived from the reference map by orthology, which does not show that the pathway is active here.

Reactions:
* p-Tolualdehyde => Toluate. p-Tolualdehyde + NADP+ + H2O <=> Toluate + NADPH + H+ (R05289, EC 1.2.1.28). Catalysed by benzaldehyde dehydrogenase (NAD): AA957_00760.
* 2-Methylbenzaldehyde => o-Toluate. 2-Methylbenzaldehyde + NADP+ + H2O <=> o-Toluate + NADPH + H+ (R05663, EC 1.2.1.28). Catalysed by benzaldehyde dehydrogenase (NAD): AA957_00760.
* 3-Methylbenzaldehyde => m-Methylbenzoate. 3-Methylbenzaldehyde + NADP+ + H2O <=> m-Methylbenzoate + NADPH + H+ (R05664, EC 1.2.1.28). Catalysed by benzaldehyde dehydrogenase (NAD): AA957_00760.
* 2-Hydroxy-5-methyl-cis,cis-muconate <=> 2-Oxo-5-methyl-cis-muconate (R05389, EC 5.3.2.6). Catalysed by 4-oxalocrotonate tautomerase: AA957_12965.

This pathway is Xylene degradation - Pseudomonas trivialis.
KEGG pathway ptv00622
Class: Metabolism > Xenobiotics biodegradation and metabolism
